Organism: Empedobacter falsenii 1681-1, genome GCF_013488205.1 (Bacteroidota); 8 of 10 orthologous groups of one pathway present.

- ThrA, Homoserine dehydrogenase (COG0460; EC 1.1.1.3): FH779_RS08490 (WP_180906738.1, 393 aa), FH779_RS16425 (WP_180905469.1, 817 aa)
  (1) L-homoserine + NAD(+) = L-aspartate 4-semialdehyde + NADH + H(+). (2) L-homoserine + NADP(+) = L-aspartate 4-semialdehyde + NADPH + H(+)
- MetC, Cystathionine gamma-synthase (COG0626; EC 2.5.1.48): FH779_RS00895 (WP_180905728.1, 383 aa), FH779_RS14700 (WP_180905232.1, 391 aa)
  O-succinyl-L-homoserine + L-cysteine = L,L-cystathionine + succinate + H(+)
- MET2, Homoserine O-acetyltransferase (COG2021; EC 2.3.1.31): FH779_RS11130 (WP_180904741.1, 264 aa), FH779_RS16770 (WP_180905512.1, 335 aa)
  L-homoserine + acetyl-CoA = O-acetyl-L-homoserine + CoA
- MET17, O-acetylhomoserine sulfhydrylase (COG2873; EC 2.5.1.49): FH779_RS16775 (WP_180905513.1, 435 aa)
  O-acetyl-L-homoserine + methanethiol = L-methionine + acetate + H(+)
- MetE, Methionine synthase II (cobalamin-independent) (COG0620; EC 2.1.1.14): FH779_RS16705 (WP_180905505.1, 773 aa)
  5-methyltetrahydropteroyltri-L-glutamate + L-homocysteine = tetrahydropteroyltri-L-glutamate + L-methionine
- MetH1, Methionine synthase I (cobalamin-dependent), methyltransferase domain (COG0646; EC 2.1.1.13): FH779_RS08485 (WP_180906737.1, 332 aa)
  (6S)-5-methyl-5,6,7,8-tetrahydrofolate + L-homocysteine = (6S)-5,6,7,8-tetrahydrofolate + L-methionine
- MetH2, Methionine synthase I, cobalamin-binding domain (COG1410; EC 2.1.1.13): FH779_RS08480 (WP_180906736.1, 887 aa)
  (6S)-5-methyl-5,6,7,8-tetrahydrofolate + L-homocysteine = (6S)-5,6,7,8-tetrahydrofolate + L-methionine
- MetK, S-adenosylmethionine synthetase (COG0192; EC 2.5.1.6): FH779_RS10650 (WP_180904667.1, 419 aa)
  L-methionine + ATP + H2O = S-adenosyl-L-methionine + phosphate + diphosphate
Not found in this genome: MetA (COG1897), MetK2 (COG1812)

Pathway or system: Methionine biosynthesis.
